Pyrroloquinoline quinone biosynthesis in Pseudomonas asplenii

Class: Cofactor biosynthesis. Proteins placed by automatic annotation (unreviewed entries).

Member: pyrroloquinoline-quinone synthase (EC 1.3.3.11). Genes: pqqC (PF66_06075, A0A0M9GC34), pqqC (SAMN05216598_2049, A0A1H1TGI4)
  6-(2-amino-2-carboxyethyl)-7,8-dioxo-1,2,3,4,7,8-hexahydroquinoline-2,4-dicarboxylate + 3 O2 = pyrroloquinoline quinone + 2 H2O2 + 2 H2O + H(+) [RHEA:10692]
Member: PqqA peptide cyclase (EC 1.21.98.4). Genes: pqqE (PF66_06073, A0A0N0E198), pqqE (SAMN05216598_2047, A0A1H1TE85)
  [PQQ precursor protein] + S-adenosyl-L-methionine = E-Y cross-linked-[PQQ precursor protein] + 5'-deoxyadenosine + L-methionine + H(+) [RHEA:56836]
Other members. Genes: PF66_06078 (A0A0M9GC48), pqqA (PF66_06077, A0A0M9GC89), pqqD (PF66_06074, A0A0M9GCA4), pqqB (PF66_06076, A0A0N0E1A1), SAMN05216598_2051 (A0A1H1TEK4), pqqB (SAMN05216598_2050, A0A1H1TEP4), pqqD (SAMN05216598_2048, A0A1H6MNR4)
